A KEGG organism pathway
Organism: Rugositalea oryzae (Prokaryotes > Bacteria > Alphaproteobacteria > Rugositalea)
Projected from a reference pathway through KEGG orthologs, so not all of it need apply to this organism.

Genes
RHPLAN_33060: single-stranded-DNA-specific exonuclease RecJ [K07462; EC 3.1.-.-]
RHPLAN_34890: single-stranded DNA-binding protein [K03111]
RHPLAN_00030: DNA recombination and repair protein RecF [K03629]
RHPLAN_36960: DNA repair protein RecO [K03584]
RHPLAN_66790: recombination protein RecR [K06187]
RHPLAN_48060: RecA protein [K03553]
RHPLAN_67430: DNA polymerase I [K02335; EC 2.7.7.7]
RHPLAN_18670: Holliday junction ATP-dependent DNA helicase ruvA [K03550]
RHPLAN_18690: Holliday junction DNA helicase RuvB [K03551; EC 5.6.2.4]
RHPLAN_18620: Crossover junction endodeoxyribonuclease RuvC [K01159; EC 3.1.21.10]
RHPLAN_35600: ATP-dependent DNA helicase RecG [K03655; EC 5.6.2.4]
RHPLAN_38980: DNA polymerase III alpha subunit [K02337; EC 2.7.7.7]
RHPLAN_00020: DNA polymerase III subunit beta [K02338; EC 2.7.7.7]
RHPLAN_66810: DNA polymerase III subunit gamma/tau [K02343; EC 2.7.7.7]
RHPLAN_02330: DNA polymerase III subunit delta [K02340; EC 2.7.7.7]
RHPLAN_39840: DNA polymerase III subunit delta' [K02341; EC 2.7.7.7]
RHPLAN_02490: DNA polymerase III epsilon subunit [K02342; EC 2.7.7.7]
RHPLAN_44770: DNA polymerase III chi subunit [K02339; EC 2.7.7.7]
RHPLAN_05090: primosome assembly protein PriA [K04066; EC 5.6.2.4]

This pathway is Homologous recombination - Rugositalea oryzae.
KEGG pathway rhz03440
Class: Genetic Information Processing > Replication and repair
